Lipoate biosynthesis in Starkeya novella DSM 506

Genome GCF_000092925.1 (Alphaproteobacteria); 2 of 3 orthologous groups present.

- LipA, Lipoate synthase (COG0320; EC 2.8.1.8): SNOV_RS08955 (WP_013166597.1, 325 aa)
  [[Fe-S] cluster scaffold protein carrying a second [4Fe-4S](2+) cluster] + N(6)-octanoyl-L-lysyl-[protein] + 2 oxidized [2Fe-2S]-[ferredoxin] + 2 S-adenosyl-L-methionine + 4 H(+) = [[Fe-S] cluster scaffold protein] + N(6)-[(R)-dihydrolipoyl]-L-lysyl-[protein] + 4 Fe(3+) + 2 hydrogen sulfide + 2 5'-deoxyadenosine + 2 L-methionine + 2 reduced [2Fe-2S]-[ferredoxin]
- LipB, Lipoate-protein ligase B (COG0321; EC 2.3.1.181): SNOV_RS07395 (WP_013166293.1, 245 aa)
  octanoyl-[ACP] + L-lysyl-[protein] = N(6)-octanoyl-L-lysyl-[protein] + holo-[ACP] + H(+)
Not found in this genome: LplA (COG0095)
